Glyoxylate cycle in Nitrincola iocasae

Class: Carbohydrate metabolism. Proteins placed by automatic annotation (unreviewed entries).

Sub-pathway: (S)-malate from isocitrate
Step 2 of 2: malate synthase (EC 2.3.3.9). Genes: glcB (F5I99_16555, A0A5J6LIN5)
  glyoxylate + acetyl-CoA + H2O = (S)-malate + CoA + H(+) [RHEA:18181]
